Pathway: Carbon fixation in photosynthetic organisms - Herbaspirillum hiltneri
KEGG pathway hht00710
Organism: Herbaspirillum hiltneri (Prokaryotes > Bacteria > Betaproteobacteria > Herbaspirillum)
Genes are placed on KEGG's reference pathway by orthology. The organism may not use every step.
Class: Metabolism > Energy metabolism

## CAM (Crassulacean acid metabolism), dark (module M00168, complete in this genome)
(1) Phosphoenolpyruvate + CO2 => Oxaloacetate. Orthophosphate + Oxaloacetate <=> H2O + Phosphoenolpyruvate + CO2 (R00345, EC 4.1.1.31). Catalysed by phosphoenolpyruvate carboxylase: F506_09170.
(2) Oxaloacetate => (S)-Malate. (S)-Malate + NAD+ <=> Oxaloacetate + NADH + H+ (R00342, EC 1.1.1.37). Catalysed by malate dehydrogenase: F506_10795.

## Reductive pentose phosphate cycle (Calvin cycle) (module M00165, partly present)
(1) CO2 + D-Ribulose 1,5-bisphosphate => 3-Phospho-D-glycerate. Reaction R00024. No gene is listed for this step.
(2) 3-Phospho-D-glycerate => 3-Phospho-D-glyceroyl phosphate. ATP + 3-Phospho-D-glycerate <=> ADP + 3-Phospho-D-glyceroyl phosphate (R01512, EC 2.7.2.3). Catalysed by phosphoglycerate kinase: F506_06645, F506_12510.
(3) 3-Phospho-D-glyceroyl phosphate => D-Glyceraldehyde 3-phosphate. D-Glyceraldehyde 3-phosphate + Orthophosphate + NAD+ <=> 3-Phospho-D-glyceroyl phosphate + NADH + H+ (R01061, EC 1.2.1.12). Catalysed by glyceraldehyde 3-phosphate dehydrogenase (phosphorylating): gapA (F506_18645).
(4) D-Glyceraldehyde 3-phosphate <=> Glycerone phosphate (R01015, EC 5.3.1.1). Catalysed by triosephosphate isomerase (TIM): F506_16690.
(5) D-Glyceraldehyde 3-phosphate + Glycerone phosphate => D-Fructose 1,6-bisphosphate. D-Fructose 1,6-bisphosphate <=> Glycerone phosphate + D-Glyceraldehyde 3-phosphate (R01068, EC 4.1.2.13). Catalysed by fructose-bisphosphate aldolase, class II: F506_06655.
(6) D-Fructose 1,6-bisphosphate => D-Fructose 6-phosphate. D-Fructose 1,6-bisphosphate + H2O <=> D-Fructose 6-phosphate + Orthophosphate (R00762, EC 3.1.3.11). Catalysed by fructose-1,6-bisphosphatase I: F506_07545.
(7) D-Fructose 6-phosphate + D-Glyceraldehyde 3-phosphate <=> D-Erythrose 4-phosphate + D-Xylulose 5-phosphate (R01067, EC 2.2.1.1). Catalysed by transketolase: F506_00965, F506_00970, F506_18655.
(8) D-Erythrose 4-phosphate + Glycerone phosphate => Sedoheptulose 1,7-bisphosphate. Sedoheptulose 1,7-bisphosphate <=> Glycerone phosphate + D-Erythrose 4-phosphate (R01829, EC 4.1.2.13). Catalysed by fructose-bisphosphate aldolase, class II: F506_06655.
(9) From the product of step 7: D-Erythrose 4-phosphate + D-Fructose 6-phosphate => Sedoheptulose 7-phosphate + D-Glyceraldehyde 3-phosphate. Sedoheptulose 7-phosphate + D-Glyceraldehyde 3-phosphate <=> D-Erythrose 4-phosphate + D-Fructose 6-phosphate (R08575, EC 2.2.1.2). Catalysed by transaldolase: F506_20940.
(10) From the product of step 8: Sedoheptulose 1,7-bisphosphate => Sedoheptulose 7-phosphate. Reaction R01845. No gene is listed for this step.
(11) Sedoheptulose 7-phosphate + D-Glyceraldehyde 3-phosphate <=> D-Ribose 5-phosphate + D-Xylulose 5-phosphate (R01641, EC 2.2.1.1). Catalysed by transketolase: F506_00965, F506_00970, F506_18655.
(12) D-Ribose 5-phosphate <=> D-Ribulose 5-phosphate (R01056, EC 5.3.1.6). Catalysed by ribose 5-phosphate isomerase A: F506_20855.
(13) From the product of step 11: D-Xylulose 5-phosphate => D-Ribulose 5-phosphate. D-Ribulose 5-phosphate <=> D-Xylulose 5-phosphate (R01529, EC 5.1.3.1). Catalysed by ribulose-phosphate 3-epimerase: F506_01955.
(14) D-Ribulose 5-phosphate => D-Ribulose 1,5-bisphosphate. Reaction R01523. No gene is listed for this step.

## Further reactions
  (S)-Malate <=> Pyruvate + CO2. (S)-Malate + NADP+ <=> Pyruvate + CO2 + NADPH + H+ (R00216, EC 1.1.1.40). Catalysed by malate dehydrogenase (oxaloacetate-decarboxylating)(NADP+): F506_18200.

## Compounds on the reference map, across all species
H2O; CO2; Pyruvate; Oxaloacetate; L-Alanine; L-Aspartate; Phosphoenolpyruvate; D-Fructose 6-phosphate; Glycerone phosphate; D-Ribose 5-phosphate; D-Glyceraldehyde 3-phosphate; (S)-Malate; 3-Phospho-D-glycerate; D-Ribulose 5-phosphate; D-Xylulose 5-phosphate; 3-Phospho-D-glyceroyl phosphate; D-Erythrose 4-phosphate; D-Fructose 1,6-bisphosphate; Sedoheptulose 1,7-bisphosphate; D-Ribulose 1,5-bisphosphate; Sedoheptulose 7-phosphate

## Modules complete in this genome
  CAM (Crassulacean acid metabolism), dark (M00168)

## Related pathways
  Glycolysis / Gluconeogenesis; Phenylalanine, tyrosine and tryptophan biosynthesis; Glyoxylate and dicarboxylate metabolism; Other carbon fixation pathways
